# Klebsiella pneumoniae WP2-S17-ESBL-02

Carbohydrate-active enzymes of this genome, by CAZy family (locus or protein name [GenBank protein]).
Taxonomy ID: 573
Lineage: cellular organisms; Bacteria; Pseudomonadati; Pseudomonadota; Gammaproteobacteria; Enterobacterales; Enterobacteriaceae; Klebsiella; complex; Klebsiella pneumoniae
Glycoside Hydrolases (GH) in 17 proteins; GlycosylTransferases (GT) in 4 proteins; Carbohydrate-Binding Modules (CBM) in 2 proteins

GH2 (2): WP2S17E02_25040 (LacZ) [BBQ16565.1]; WP2S17E02_27390 [BBQ16800.1]
GH24 (2): WP2S17E02_29680 (RrrD) [BBQ17029.1]; WP2S17E02_28990 [BBQ16960.1]
GH31 (2): WP2S17E02_00900 [BBQ14151.1]; WP2S17E02_32740 [BBQ17335.1]
GH43+CBM91 (2): WP2S17E02_42510 [BBQ18312.1]; WP2S17E02_06800 [BBQ14741.1]
GH53 (1): WP2S17E02_36950 [BBQ17756.1]
GH78 (2): WP2S17E02_22270 (Ram2) [BBQ16288.1]; WP2S17E02_22930 [BBQ16354.1]
GH105 (1): WP2S17E02_17260 [BBQ15787.1]
GH186 (2): WP2S17E02_30620 (MdoG) [BBQ17123.1]; WP2S17E02_21710 (MdoD) [BBQ16232.1]
GHnc (3): WP2S17E02_27120 [BBQ16773.1]; WP2S17E02_27060 (fragment) [BBQ16767.1]; WP2S17E02_30300 [BBQ17091.1]
GT119 (2): WP2S17E02_40340 (FtsW) [BBQ18095.1]; WP2S17E02_34480 [BBQ17509.1]
GT120 (1): WP2S17E02_46550 (WzyE) [BBQ18716.1]
GT121 (1): WP2S17E02_01420 [BBQ14203.1]